Clusters of the STRING functional association network
Organism: Lupinus angustifolius
Each line gives the genes, then the name.

TanjilG_22683, TanjilG_11007, TanjilG_12054, TanjilG_17599, TanjilG_24144, TanjilG_10750, TanjilG_17917, TanjilG_21055, TanjilG_09290, TanjilG_26499, TanjilG_05666, TanjilG_05648, TanjilG_04724, TanjilG_15420, TanjilG_29007 -> Cytosolic large ribosomal subunit
TanjilG_09904, TanjilG_25020, TanjilG_17666, TanjilG_12739, TanjilG_12871, TanjilG_05431, TanjilG_15053, TanjilG_10377, TanjilG_20026, TanjilG_02982 -> Mixed, incl. Retrotransposon gag domain, and Cellular response to hypoxia
TanjilG_12739, TanjilG_12871, TanjilG_05431, TanjilG_10377, TanjilG_02982 -> DNA-directed RNA polymerase complex, and Cellular response to hypoxia
TanjilG_19495, TanjilG_12995, TanjilG_22703, TanjilG_14406, TanjilG_10244, TanjilG_13588, TanjilG_09986, TanjilG_24292, TanjilG_12911, TanjilG_32192, TanjilG_12068, TanjilG_15819, TanjilG_00255, TanjilG_08894, TanjilG_20830, TanjilG_04891, TanjilG_21602, TanjilG_17154, TanjilG_17438, TanjilG_31055, TanjilG_29698, TanjilG_03260, TanjilG_06006, TanjilG_22776, TanjilG_26872, TanjilG_04178, TanjilG_18954, TanjilG_22398, TanjilG_14506, TanjilG_17760, TanjilG_18384 -> Mixed, incl. Anther development, and Exonuclease V
TanjilG_19495, TanjilG_12995, TanjilG_22703, TanjilG_10244, TanjilG_13588, TanjilG_09986, TanjilG_12911, TanjilG_12068, TanjilG_15819, TanjilG_00255, TanjilG_08894, TanjilG_20830, TanjilG_04891, TanjilG_21602, TanjilG_17154, TanjilG_17438, TanjilG_29698, TanjilG_03260, TanjilG_06006, TanjilG_26872, TanjilG_04178, TanjilG_22398, TanjilG_14506, TanjilG_17760 -> Mixed, incl. Anther development, and Exonuclease V
TanjilG_19495, TanjilG_12995, TanjilG_22703, TanjilG_09986, TanjilG_12068, TanjilG_00255, TanjilG_08894, TanjilG_20830, TanjilG_04891, TanjilG_29698, TanjilG_06006, TanjilG_26872, TanjilG_04178, TanjilG_14506, TanjilG_17760 -> Sporopollenin biosynthetic process, and Anther development
TanjilG_19495, TanjilG_22703, TanjilG_09986, TanjilG_00255, TanjilG_08894, TanjilG_20830, TanjilG_29698, TanjilG_06006, TanjilG_04178, TanjilG_14506 -> Sporopollenin biosynthetic process, and Anther wall tapetum development
TanjilG_22703, TanjilG_00255, TanjilG_08894, TanjilG_29698, TanjilG_06006 -> Sporopollenin biosynthetic process
TanjilG_10244, TanjilG_12911, TanjilG_15819, TanjilG_21602, TanjilG_17154, TanjilG_17438, TanjilG_03260 -> Mixed, incl. Exonuclease V, and Transaldolase type 2
TanjilG_14406, TanjilG_24292, TanjilG_32192, TanjilG_31055, TanjilG_22776, TanjilG_18954, TanjilG_18384 -> Mixed, incl. Nucleoporin p58/p45/NUP49, and Acyl-coenzyme A thioesterase 13
TanjilG_15030, TanjilG_26650, TanjilG_14383, TanjilG_13856, TanjilG_06366, TanjilG_20744, TanjilG_05609, TanjilG_25581, TanjilG_09632, TanjilG_28165, TanjilG_26873, TanjilG_24684, TanjilG_24735, TanjilG_21337, TanjilG_21391, TanjilG_32909, TanjilG_25383 -> Potassium transporter, and cGMP metabolic process
TanjilG_26650, TanjilG_14383, TanjilG_13856, TanjilG_06366, TanjilG_20744, TanjilG_05609, TanjilG_25581, TanjilG_28165, TanjilG_24684, TanjilG_21337, TanjilG_32909 -> Potassium transporter, and cGMP metabolic process
TanjilG_26650, TanjilG_14383, TanjilG_13856, TanjilG_06366, TanjilG_21337, TanjilG_32909 -> Potassium transporter, and cGMP metabolic process
TanjilG_20744, TanjilG_05609, TanjilG_25581, TanjilG_28165, TanjilG_24684 -> Pyridoxamine 5-phosphate oxidase, and Potassium transport
TanjilG_15030, TanjilG_09632, TanjilG_26873, TanjilG_21391, TanjilG_25383 -> Potassium transporter
TanjilG_02942, TanjilG_06624, TanjilG_28430, TanjilG_20526, TanjilG_06187, TanjilG_18347, TanjilG_28481, TanjilG_31990, TanjilG_25054, TanjilG_02926, TanjilG_20578, TanjilG_29757, TanjilG_10968, TanjilG_27628, TanjilG_10966, TanjilG_19842, TanjilG_29744, TanjilG_30860, TanjilG_10967, TanjilG_00065, TanjilG_00063, TanjilG_14963, TanjilG_14555, TanjilG_02321, TanjilG_20709, TanjilG_05640, TanjilG_22087, TanjilG_12630, TanjilG_07360, TanjilG_07359, TanjilG_17322, TanjilG_32554, TanjilG_32523, TanjilG_23454, TanjilG_05232, TanjilG_03960, TanjilG_10218, TanjilG_20082, TanjilG_20100, TanjilG_05916, TanjilG_01348, TanjilG_32723, TanjilG_15970, TanjilG_27765, TanjilG_15971, TanjilG_26912, TanjilG_04497, TanjilG_22379, TanjilG_25270, TanjilG_18413 -> Multi antimicrobial extrusion protein
TanjilG_02942, TanjilG_28430, TanjilG_20526, TanjilG_18347, TanjilG_28481, TanjilG_31990, TanjilG_25054, TanjilG_20578, TanjilG_29757, TanjilG_10968, TanjilG_27628, TanjilG_10966, TanjilG_19842, TanjilG_29744, TanjilG_10967, TanjilG_00065, TanjilG_00063, TanjilG_14555, TanjilG_02321, TanjilG_20709, TanjilG_12630, TanjilG_17322, TanjilG_32523, TanjilG_23454, TanjilG_05232, TanjilG_20082, TanjilG_05916, TanjilG_32723, TanjilG_15970, TanjilG_15971, TanjilG_26912, TanjilG_04497, TanjilG_18413 -> Multi antimicrobial extrusion protein
TanjilG_02942, TanjilG_28430, TanjilG_18347, TanjilG_28481, TanjilG_31990, TanjilG_20578, TanjilG_27628, TanjilG_29744, TanjilG_00065, TanjilG_00063, TanjilG_20709, TanjilG_12630, TanjilG_32523, TanjilG_05232, TanjilG_32723, TanjilG_15970, TanjilG_15971, TanjilG_04497 -> MatE
TanjilG_18347, TanjilG_28481, TanjilG_31990, TanjilG_20578, TanjilG_29744, TanjilG_00065, TanjilG_00063, TanjilG_12630, TanjilG_05232, TanjilG_32723, TanjilG_04497 -> MatE
TanjilG_18347, TanjilG_31990, TanjilG_20578, TanjilG_05232, TanjilG_32723 -> MatE
TanjilG_20526, TanjilG_25054, TanjilG_29757, TanjilG_10968, TanjilG_10966, TanjilG_19842, TanjilG_10967, TanjilG_14555, TanjilG_02321, TanjilG_17322, TanjilG_23454, TanjilG_20082, TanjilG_05916, TanjilG_26912, TanjilG_18413 -> Multi antimicrobial extrusion protein DinF-like, and Multidrug and toxic compound extrusion family, eukaryotic
TanjilG_20526, TanjilG_25054, TanjilG_19842, TanjilG_14555, TanjilG_02321, TanjilG_17322, TanjilG_23454, TanjilG_20082, TanjilG_26912, TanjilG_18413 -> Multi antimicrobial extrusion protein DinF-like, and Multidrug and toxic compound extrusion family, eukaryotic
TanjilG_20526, TanjilG_25054, TanjilG_19842, TanjilG_14555, TanjilG_23454 -> Multi antimicrobial extrusion protein DinF-like, and Multidrug and toxic compound extrusion family, eukaryotic
TanjilG_06624, TanjilG_06187, TanjilG_02926, TanjilG_30860, TanjilG_14963, TanjilG_05640, TanjilG_22087, TanjilG_07360, TanjilG_07359, TanjilG_32554, TanjilG_03960, TanjilG_20100, TanjilG_01348, TanjilG_27765, TanjilG_22379, TanjilG_25270 -> MatE, and L-phenylalanine biosynthetic process
TanjilG_02926, TanjilG_30860, TanjilG_14963, TanjilG_05640, TanjilG_07360, TanjilG_07359, TanjilG_32554, TanjilG_03960, TanjilG_20100, TanjilG_01348, TanjilG_22379 -> MatE, and Efflux transmembrane transporter activity
TanjilG_30860, TanjilG_14963, TanjilG_05640, TanjilG_32554, TanjilG_03960, TanjilG_20100 -> Mixed, incl. Efflux transmembrane transporter activity, and ATP-binding cassette transporter, PDR-like subfamily G, domain 1
TanjilG_06624, TanjilG_06187, TanjilG_22087, TanjilG_27765, TanjilG_25270 -> L-phenylalanine biosynthetic process, and Transcription factor IND-like
TanjilG_10663, TanjilG_25824, TanjilG_12848, TanjilG_14085, TanjilG_25697, TanjilG_11268, TanjilG_02448, TanjilG_07534, TanjilG_12938, TanjilG_28847, TanjilG_11136, TanjilG_02209, TanjilG_09265, TanjilG_12647, TanjilG_05826, TanjilG_26940 -> Mixed, incl. ABC transporters in lipid homeostasis, and Regulation of plant organ formation
TanjilG_25824, TanjilG_12848, TanjilG_25697, TanjilG_12938, TanjilG_02209, TanjilG_26940 -> ABC transporters in lipid homeostasis, and Regulation of plant organ formation
TanjilG_10663, TanjilG_14085, TanjilG_11268, TanjilG_07534, TanjilG_28847, TanjilG_11136 -> Diterpenoid biosynthetic process, and NTF2-like domain superfamily
TanjilG_20299, TanjilG_21698, TanjilG_02914, TanjilG_21894, TanjilG_00362, TanjilG_25194, TanjilG_22341, TanjilG_24026, TanjilG_22996, TanjilG_22288, TanjilG_10074, TanjilG_07227, TanjilG_11709, TanjilG_13104, TanjilG_14929, TanjilG_15207, TanjilG_15330, TanjilG_19623, TanjilG_02151, TanjilG_02199, TanjilG_18334, TanjilG_08837, TanjilG_06459, TanjilG_21233, TanjilG_07608, TanjilG_00330, TanjilG_06510, TanjilG_31182, TanjilG_05490, TanjilG_02560, TanjilG_24516, TanjilG_26584, TanjilG_20840, TanjilG_06931, TanjilG_17311, TanjilG_26403, TanjilG_30131, TanjilG_30292, TanjilG_00661, TanjilG_30140, TanjilG_21223, TanjilG_21207, TanjilG_23462, TanjilG_29854, TanjilG_03107, TanjilG_32807, TanjilG_15967, TanjilG_26942, TanjilG_26848, TanjilG_08039, TanjilG_04356, TanjilG_04556, TanjilG_20342 -> Mixed, incl. Squamosa promoter-binding-like protein, and Glycosyltransferase BC10-like
TanjilG_20299, TanjilG_21698, TanjilG_02914, TanjilG_00362, TanjilG_25194, TanjilG_24026, TanjilG_22996, TanjilG_22288, TanjilG_10074, TanjilG_07227, TanjilG_13104, TanjilG_15207, TanjilG_19623, TanjilG_02151, TanjilG_02199, TanjilG_18334, TanjilG_08837, TanjilG_06459, TanjilG_07608, TanjilG_00330, TanjilG_06510, TanjilG_31182, TanjilG_02560, TanjilG_24516, TanjilG_26584, TanjilG_20840, TanjilG_17311, TanjilG_26403, TanjilG_30131, TanjilG_30292, TanjilG_00661, TanjilG_30140, TanjilG_21223, TanjilG_21207, TanjilG_23462, TanjilG_29854, TanjilG_03107, TanjilG_32807, TanjilG_15967, TanjilG_26942, TanjilG_26848, TanjilG_08039, TanjilG_04356, TanjilG_04556, TanjilG_20342 -> Mixed, incl. Squamosa promoter-binding-like protein, and Glycosyltransferase BC10-like
TanjilG_20299, TanjilG_21698, TanjilG_02914, TanjilG_25194, TanjilG_24026, TanjilG_22996, TanjilG_13104, TanjilG_15207, TanjilG_19623, TanjilG_02151, TanjilG_02199, TanjilG_06459, TanjilG_07608, TanjilG_00330, TanjilG_02560, TanjilG_26584, TanjilG_20840, TanjilG_17311, TanjilG_30131, TanjilG_30292, TanjilG_30140, TanjilG_21207, TanjilG_23462, TanjilG_29854, TanjilG_26942, TanjilG_08039, TanjilG_04356, TanjilG_04556, TanjilG_20342 -> Mixed, incl. Squamosa promoter-binding-like protein, and Ubiquitin system component CUE
TanjilG_20299, TanjilG_21698, TanjilG_02914, TanjilG_25194, TanjilG_24026, TanjilG_22996, TanjilG_13104, TanjilG_19623, TanjilG_02199, TanjilG_00330, TanjilG_02560, TanjilG_26584, TanjilG_30131, TanjilG_30292, TanjilG_30140, TanjilG_21207, TanjilG_23462, TanjilG_29854, TanjilG_26942, TanjilG_08039, TanjilG_04356, TanjilG_04556, TanjilG_20342 -> Mixed, incl. Ubiquitin system component CUE, and Squamosa promoter-binding protein
TanjilG_20299, TanjilG_21698, TanjilG_02914, TanjilG_24026, TanjilG_13104, TanjilG_02560, TanjilG_26584, TanjilG_30131, TanjilG_30140, TanjilG_21207, TanjilG_29854, TanjilG_26942, TanjilG_08039, TanjilG_04356, TanjilG_04556 -> Mixed, incl. Squamosa promoter-binding protein, and Ubiquitin system component CUE
TanjilG_24026, TanjilG_13104, TanjilG_02560, TanjilG_26584, TanjilG_30131, TanjilG_21207, TanjilG_26942, TanjilG_08039, TanjilG_04356, TanjilG_04556 -> Mixed, incl. Squamosa promoter-binding protein, and Ubiquitin system component CUE
TanjilG_13104, TanjilG_02560, TanjilG_21207, TanjilG_26942, TanjilG_08039 -> Squamosa promoter-binding protein, and PHD finger protein 12
TanjilG_00362, TanjilG_22288, TanjilG_10074, TanjilG_07227, TanjilG_18334, TanjilG_08837, TanjilG_06510, TanjilG_31182, TanjilG_24516, TanjilG_26403, TanjilG_00661, TanjilG_21223, TanjilG_03107, TanjilG_32807, TanjilG_15967, TanjilG_26848 -> Mixed, incl. Glycosyltransferase-like KOBITO 1, and Domain of unknown function DUF4094
TanjilG_00362, TanjilG_22288, TanjilG_07227, TanjilG_08837, TanjilG_06510, TanjilG_31182, TanjilG_24516, TanjilG_21223, TanjilG_03107, TanjilG_15967, TanjilG_26848 -> Mixed, incl. Glycosyltransferase-like KOBITO 1, and Domain of unknown function DUF4094
TanjilG_00362, TanjilG_22288, TanjilG_21223, TanjilG_03107, TanjilG_15967, TanjilG_26848 -> Glycosyltransferase-like KOBITO 1, and Glycosyltransferase BC10-like
